L-valine biosynthesis in Pseudorhizobium flavum

Class: Amino-acid biosynthesis. Proteins placed by automatic annotation (unreviewed entries).

Sub-pathway: L-valine from pyruvate
Step 1 of 4: acetolactate synthase (EC 2.2.1.6). Genes: HNQ75_000628 (A0A7X0DBL1), HNQ75_000627 (A0A7X0DD09)
  2 pyruvate + H(+) = (2S)-2-acetolactate + CO2 [RHEA:25249]
Step 2 of 4: ketol-acid reductoisomerase (NADP(+)) (EC 1.1.1.86); ketol-acid reductoisomerase [NAD(P)(+)] (EC 1.1.1.383). Genes: ilvC (HNQ75_000641, A0A7X0DBE1)
  (2R)-2,3-dihydroxy-3-methylbutanoate + NADP(+) = (2S)-2-acetolactate + NADPH + H(+) [RHEA:22068]
  (2R,3R)-2,3-dihydroxy-3-methylpentanoate + NADP(+) = (S)-2-ethyl-2-hydroxy-3-oxobutanoate + NADPH + H(+) [RHEA:13493]
Step 3 of 4: dihydroxy-acid dehydratase (EC 4.2.1.9). Genes: ilvD (HNQ75_003557, A0A7W9Z044), ilvD (HNQ75_001253, A0A7X0DDP1)
  (2R,3R)-2,3-dihydroxy-3-methylpentanoate = (S)-3-methyl-2-oxopentanoate + H2O [RHEA:27694]
  (2R)-2,3-dihydroxy-3-methylbutanoate = 3-methyl-2-oxobutanoate + H2O [RHEA:24809]
